Pathway: Biotin metabolism - Methanobrevibacter millerae
KEGG pathway mmil00780
Organism: Methanobrevibacter millerae (Prokaryotes > Archaea > Methanobacteriota > Methanobrevibacter)
Genes are placed on KEGG's reference pathway by orthology. The organism may not use every step.
Class: Metabolism > Metabolism of cofactors and vitamins

Reactions
  3-Ketoglutaryl-[acp] methyl ester => 3-Hydroxyglutaryl-[acp] methyl ester. 3-Ketoglutaryl-[acp] methyl ester + NADPH + H+ <=> 3-Hydroxyglutaryl-[acp] methyl ester + NADP+ (R10116, EC 1.1.1.100). Catalysed by 3-oxoacyl-[acyl-carrier protein] reductase: fabG (sm9_0890).
  3-Ketopimeloyl-[acp] methyl ester => 3-Hydroxypimeloyl-[acp] methyl ester. 3-Ketopimeloyl-[acp] methyl ester + NADPH + H+ <=> 3-Hydroxypimeloyl-[acp] methyl ester + NADP+ (R10120, EC 1.1.1.100). Catalysed by 3-oxoacyl-[acyl-carrier protein] reductase: fabG.
  Biotin => Biotinyl-5'-AMP. ATP + Biotin <=> Diphosphate + Biotinyl-5'-AMP (R01074, EC 6.3.4.15). Catalysed by BirA family transcriptional regulator, biotin operon repressor / biotin---[acetyl-CoA-carboxylase] ligase: birA (sm9_1692).
  Biotinyl-5'-AMP => Holo-[carboxylase]. Biotinyl-5'-AMP + Apo-[carboxylase] <=> AMP + Holo-[carboxylase] (R05145, EC 6.3.4.15). Catalysed by BirA family transcriptional regulator, biotin operon repressor / biotin---[acetyl-CoA-carboxylase] ligase: birA.
